# N-Glycan biosynthesis - Poecilia latipinna (sailfin molly)
KEGG pathway plai00510
Organism: Poecilia latipinna (sailfin molly) (Eukaryotes > Animals > Fishes > other Teleostei)
Derived from the reference map by orthology, which does not show that the pathway is active here.
Class: Metabolism > Glycan biosynthesis and metabolism

[N-glycan precursor biosynthesis (module M00055, complete in this genome)]
1) Dolichyl phosphate => N-Acetyl-D-glucosaminyldiphosphodolichol. UDP-N-acetyl-alpha-D-glucosamine + Dolichyl phosphate <=> UMP + N-Acetyl-D-glucosaminyldiphosphodolichol (R05969, EC 2.7.8.15). Catalysed by UDP-N-acetylglucosamine--dolichyl-phosphate N-acetylglucosaminephosphotransferase: dpagt1 (106962377).
2) N-Acetyl-D-glucosaminyldiphosphodolichol => N,N'-Chitobiosyldiphosphodolichol. UDP-N-acetyl-D-glucosamine + N-Acetyl-D-glucosaminyldiphosphodolichol <=> UDP + N,N'-Chitobiosyldiphosphodolichol (R05970, EC 2.4.1.141). Catalysed by beta-1,4-N-acetylglucosaminyltransferase: zgc:92907 (106949808), alg13 (106961204); beta-1,4-N-acetylglucosaminyltransferase: alg14 (106942330).
3) N,N'-Chitobiosyldiphosphodolichol => (GlcNAc)2 (Man)1 (PP-Dol)1. GDP-D-mannose + N,N'-Chitobiosyldiphosphodolichol <=> GDP + G00003 (R05972, EC 2.4.1.142). Catalysed by beta-1,4-mannosyltransferase: alg1 (106940683).
4) (GlcNAc)2 (Man)1 (PP-Dol)1 => (GlcNAc)2 (Man)2 (PP-Dol)1. GDP-D-mannose + G00003 <=> GDP + G00004 (R05973, EC 2.4.1.132). Catalysed by alpha-1,3/alpha-1,6-mannosyltransferase: alg2 (106945979).
5) (GlcNAc)2 (Man)2 (PP-Dol)1 => (GlcNAc)2 (Man)3 (PP-Dol)1. GDP-D-mannose + G00004 <=> GDP + G00005 (R06238, EC 2.4.1.257). Catalysed by alpha-1,3/alpha-1,6-mannosyltransferase: alg2.
6) (GlcNAc)2 (Man)3 (PP-Dol)1 => (GlcNAc)2 (Man)4 (PP-Dol)1. G00005 + GDP-D-mannose <=> G10526 + GDP (R06127, EC 2.4.1.131). Catalysed by alpha-1,2-mannosyltransferase: alg11 (106950965), 106959338.
7) (GlcNAc)2 (Man)4 (PP-Dol)1 => (GlcNAc)2 (Man)5 (PP-Dol)1. G10526 + GDP-D-mannose <=> G00006 + GDP (R06128, EC 2.4.1.131). Catalysed by alpha-1,2-mannosyltransferase: alg11, 106959338.
8) (GlcNAc)2 (Man)5 (PP-Dol)1 => (GlcNAc)2 (Man)6 (PP-Dol)1. Dolichyl phosphate D-mannose + G00006 <=> Dolichyl phosphate + G10595 (R06258, EC 2.4.1.258). Catalysed by alpha-1,3-mannosyltransferase: alg3 (106953689).
9) (GlcNAc)2 (Man)6 (PP-Dol)1 => (GlcNAc)2 (Man)7 (PP-Dol)1. Dolichyl phosphate D-mannose + G10595 <=> Dolichyl phosphate + G10596 (R06259, EC 2.4.1.259). Catalysed by alpha-1,2-mannosyltransferase: alg9 (106956140).
10) (GlcNAc)2 (Man)7 (PP-Dol)1 => (GlcNAc)2 (Man)8 (PP-Dol)1. Dolichyl phosphate D-mannose + G10596 <=> Dolichyl phosphate + G10597 (R06260, EC 2.4.1.260). Catalysed by alpha-1,6-mannosyltransferase: alg12 (106948934).
11) (GlcNAc)2 (Man)8 (PP-Dol)1 => (GlcNAc)2 (Man)9 (PP-Dol)1. Dolichyl phosphate D-mannose + G10597 <=> Dolichyl phosphate + G00007 (R06261, EC 2.4.1.261). Catalysed by alpha-1,2-mannosyltransferase: alg9.
12) From the substrate of step 1: Dolichyl phosphate => Dolichyl beta-D-glucosyl phosphate. UDP-glucose + Dolichyl phosphate <=> UDP + Dolichyl beta-D-glucosyl phosphate (R01005, EC 2.4.1.117). Catalysed by dolichyl-phosphate beta-glucosyltransferase: alg5 (106951409).
13) Dolichyl beta-D-glucosyl phosphate + (GlcNAc)2 (Man)9 (PP-Dol)1 => (Glc)1 (GlcNAc)2 (Man)9 (PP-Dol)1. Dolichyl D-glucosyl phosphate + G00007 <=> Dolichyl phosphate + G10598 (R06262, EC 2.4.1.267). Catalysed by alpha-1,3-glucosyltransferase: alg6 (106949728).
14) (Glc)1 (GlcNAc)2 (Man)9 (PP-Dol)1 => (Glc)2 (GlcNAc)2 (Man)9 (PP-Dol)1. Dolichyl D-glucosyl phosphate + G10598 <=> Dolichyl phosphate + G10599 (R06263, EC 2.4.1.265). Catalysed by alpha-1,3-glucosyltransferase: alg8 (106960411).
15) (Glc)2 (GlcNAc)2 (Man)9 (PP-Dol)1 => (Glc)3 (GlcNAc)2 (Man)9 (PP-Dol)1. Dolichyl D-glucosyl phosphate + G10599 <=> Dolichyl phosphate + G00008 (R06264, EC 2.4.1.256). Catalysed by alpha-1,2-glucosyltransferase: alg10 (106956515).

[N-glycan biosynthesis, complex type (module M00075, complete in this genome)]
1) (GlcNAc)3 (Man)5 (Asn)1 => (GlcNAc)3 (Man)3 (Asn)1. G00013 + 2 H2O <=> G00014 + 2 alpha-D-Mannose (R05984, EC 3.2.1.114). Catalysed by alpha-mannosidase II: 106943897, man2a2 (106945048).
2) (GlcNAc)3 (Man)3 (Asn)1 => (GlcNAc)4 (Man)3 (Asn)1. UDP-N-acetyl-D-glucosamine + G00014 <=> UDP + G00015 (R05985, EC 2.4.1.143). Catalysed by alpha-1,6-mannosyl-glycoprotein beta-1,2-N-acetylglucosaminyltransferase: 106944988, mgat2 (106955546).
3) (GlcNAc)4 (Man)3 (Asn)1 => (GlcNAc)5 (Man)3 (Asn)1. UDP-N-acetyl-D-glucosamine + G00015 <=> UDP + G00019 (R05986, EC 2.4.1.144). Catalysed by beta-1,4-mannosyl-glycoprotein beta-1,4-N-acetylglucosaminyltransferase: mgat3b (106953412).
4) From the product of step 2: (GlcNAc)4 (Man)3 (Asn)1 => (GlcNAc)5 (Man)3 (Asn)1. UDP-N-acetyl-D-glucosamine + G00015 <=> UDP + G00020 (R05987, EC 2.4.1.145). Catalysed by alpha-1,3-mannosylglycoprotein beta-1,4-N-acetylglucosaminyltransferase A/B: mgat4b (106935480), mgat4a (106948788).
5) (GlcNAc)5 (Man)3 (Asn)1 => (GlcNAc)6 (Man)3 (Asn)1. UDP-N-acetyl-D-glucosamine + G00020 <=> UDP + G00021 (R05991, EC 2.4.1.155). Catalysed by alpha-1,3(6)-mannosylglycoprotein beta-1,6-N-acetyl-glucosaminyltransferase: 106936559, mgat5 (106948945); mannosyl alpha-1,6-glycoprotein beta-1,6-N-acetyl-glucosaminyltransferase, isozyme B: 106952195, mgat5b (106957838).
6) (GlcNAc)6 (Man)3 (Asn)1 => (GlcNAc)7 (Man)3 (Asn)1. UDP-N-acetyl-D-glucosamine + G00021 <=> UDP + G00022 (R05992, EC 2.4.1.201). Catalysed by alpha-1,3-mannosylglycoprotein beta-1,4-N-acetylglucosaminyltransferase C: mgat4c (106946939), 106952455, 106955720.
7) From the product of step 2: (GlcNAc)4 (Man)3 (Asn)1 => Core fucose. GDP-L-fucose + G00015 <=> GDP + Core fucose (R05988, EC 2.4.1.68). Catalysed by glycoprotein 6-alpha-L-fucosyltransferase: fut8 (106957939), 106963015.
8) Core fucose => (Gal)2 (GlcNAc)4 (LFuc)1 (Man)3 (Asn)1. 2 UDP-D-galactose + Core fucose <=> 2 UDP + G00017 (R05989, EC 2.4.1.38). Catalysed by beta-1,4-galactosyltransferase 1: 106940656, 106940657, 106944964, b4galt1l (106958577); beta-1,4-galactosyltransferase 3: b4galt3 (106959659), 106964729.
9) (Gal)2 (GlcNAc)4 (LFuc)1 (Man)3 (Asn)1 => DS 3. 2 CMP-N-acetylneuraminate + G00017 <=> 2 CMP + DS 3 (R05990, EC 2.4.3.1). Catalysed by beta-galactoside alpha-2,6-sialyltransferase (sialyltransferase 1): 106942835.

[N-glycan precursor trimming (module M00073, complete in this genome)]
1) (Glc)3 (GlcNAc)2 (Man)9 (Asn)1 => (Glc)2 (GlcNAc)2 (Man)9 (Asn)1. H2O + G00009 <=> beta-D-Glucose + G00171 (R05979, EC 3.2.1.106). Catalysed by mannosyl-oligosaccharide glucosidase: mogs (106949614).
2) (Glc)2 (GlcNAc)2 (Man)9 (Asn)1 => (Glc)1 (GlcNAc)2 (Man)9 (Asn)1. H2O + G00171 <=> D-Glucose + G00010 (R05980, EC 3.2.1.207). Catalysed by mannosyl-oligosaccharide alpha-1,3-glucosidase: ganabb (106956492).
3) (Glc)1 (GlcNAc)2 (Man)9 (Asn)1 => (GlcNAc)2 (Man)9 (Asn)1. H2O + G00010 <=> D-Glucose + G00011 (R05981, EC 3.2.1.207). Catalysed by mannosyl-oligosaccharide alpha-1,3-glucosidase: ganabb.
4) (GlcNAc)2 (Man)9 (Asn)1 => (GlcNAc)2 (Man)8 (Asn)1. H2O + G00011 <=> D-Mannose + G10694 (R06722, EC 3.2.1.209). Catalysed by endoplasmic reticulum Man9GlcNAc2 1,2-alpha-mannosidase: man1b1a (106936359), man1b1b (106951546).
5) (GlcNAc)2 (Man)8 (Asn)1 => (GlcNAc)2 (Man)5 (Asn)1. G10694 + 3 H2O <=> G00012 + 3 D-Mannose (R12479, EC 3.2.1.113). Catalysed by mannosyl-oligosaccharide alpha-1,2-mannosidase: 106944621, man1a2 (106954241), 106959810.

[Further reactions]
(Glc)3 (GlcNAc)2 (Man)9 (PP-Dol)1 + Protein asparagine => Dolichyl diphosphate + (Glc)3 (GlcNAc)2 (Man)9 (Asn)1. Protein asparagine + G00008 <=> Dolichyl diphosphate + G00009 (R05976, EC 2.4.99.18). Catalysed by dolichyl-diphosphooligosaccharide---protein glycosyltransferase subunit 4: ost4 (106935444); dolichyl-diphosphooligosaccharide---protein glycosyltransferase: stt3a (106951578), stt3b (106954228), 106957508; dolichyl-diphosphooligosaccharide---protein glycosyltransferase subunit 1 (ribophorin I): rpn1 (106953246); dolichyl-diphosphooligosaccharide---protein glycosyltransferase subunit 2 (ribophorin II): rpn2 (106934427), 106938528; dolichyl-diphosphooligosaccharide---protein glycosyltransferase subunit DAD1/OST2: dad1 (106962977); dolichyl-diphosphooligosaccharide---protein glycosyltransferase subunit DDOST/WBP1: ddost (106961944); dolichyl-diphosphooligosaccharide---protein glycosyltransferase subunit MAGT1/TUSC3: 106936854, 106942657, 106951992; oligosaccharyltransferase complex subunit OSTC: ostc (106946571); transmembrane protein 258: tmem258 (106955827); dolichyl-diphosphooligosaccharide--protein glycosyltransferase subunit KCP2: krtcap2 (106951169).
Dolichol => Dolichyl phosphate. CTP + Dolichol <=> CDP + Dolichyl phosphate (R01018, EC 2.7.1.108). Catalysed by dolichol kinase: dolk (106954265).
GDP-mannose + Dolichyl phosphate => Dolichyl phosphate D-mannose. GDP-mannose + Dolichyl phosphate <=> GDP + Dolichyl phosphate D-mannose (R01009, EC 2.4.1.83). Catalysed by dolichol-phosphate mannosyltransferase: dpm1 (106934468); dolichol phosphate-mannose biosynthesis regulatory protein: dpm2 (106956712); dolichol-phosphate mannosyltransferase subunit 3: dpm3 (106935914).
(GlcNAc)2 (Man)5 (Asn)1 => (GlcNAc)3 (Man)5 (Asn)1. UDP-N-acetyl-D-glucosamine + G00012 <=> UDP + G00013 (R05983, EC 2.4.1.101). Catalysed by alpha-1,3-mannosyl-glycoprotein beta-1,2-N-acetylglucosaminyltransferase: mgat1b (106935006), mgat1a (106950208).
Dolichyl diphosphate => Dolichyl phosphate. Dolichyl diphosphate + H2O <=> Dolichyl phosphate + Orthophosphate (R01004, EC 3.6.1.43). Catalysed by dolichyldiphosphatase: dolpp1 (106964899).
Polyprenol => Dolichol. Dolichol + NADP+ <=> Polyprenol + NADPH + H+ (R12299, EC 1.3.1.94). Catalysed by 3-oxo-5-alpha-steroid 4-dehydrogenase 3 / polyprenol reductase: srd5a3 (106963447).
Polyprenol => ditrans,polycis-Polyprenal. Polyprenol + NAD+ <=> ditrans,polycis-Polyprenal + NADH + H+ (R13402, EC 1.1.1.441). Catalysed by polyprenol dehydrogenase [NAD(P)H]: 106949052, dhrsx (106961494).
ditrans,polycis-Polyprenal => Dolichal. Dolichal + NADP+ <=> ditrans,polycis-Polyprenal + NADPH + H+ (R13444, EC 1.3.1.94). Catalysed by 3-oxo-5-alpha-steroid 4-dehydrogenase 3 / polyprenol reductase: srd5a3.
Dolichal => Dolichol. Dolichol + NADP+ <=> Dolichal + NADPH + H+ (R13403, EC 1.1.1.441). Catalysed by polyprenol dehydrogenase [NAD(P)H]: 106949052, dhrsx.

[Interactions and regulation (reference wiring, genes placed by orthology)]
man1b1a/man1b1b is linked to man1a2/106944621 [MAN1A_C]/106959810 [MAN1A_C] (relation type not given).
man1a2/106944621 [MAN1A_C]/106959810 [MAN1A_C] is linked to mgat1b/mgat1a (relation type not given).

[Other genes on the map]
st6gal2 (106962186): beta-galactoside alpha-2,6-sialyltransferase 2 isoform X1 [K00779; EC 2.4.3.1]

[Modules complete in this genome]
N-glycan precursor biosynthesis (M00055)
N-glycosylation by oligosaccharyltransferase (M00072)
N-glycan precursor trimming (M00073)
N-glycan biosynthesis, complex type (M00075)
